Pathway: Autophagy - other - Cryptococcus gattii
KEGG pathway cgi04136
Organism: Cryptococcus gattii (Eukaryotes > Fungi > Basidiomycetes > Tremellomycetes)
Genes are placed on KEGG's reference pathway by orthology. The organism may not use every step.
Class: Cellular Processes > Transport and catabolism

Interactions and regulation (reference wiring, genes placed by orthology)
* CGB_D4340C [RAPTOR]/CGB_B3530W [RAPTOR] binds CGB_F1480W [MTOR].
* CGB_F1480W [MTOR] binds CGB_M1340C [MLST8].
* The complex of CGB_D4340C [RAPTOR]/CGB_B3530W [RAPTOR] + CGB_F1480W [MTOR] + CGB_M1340C [MLST8] inhibits the complex of CGB_D0640C [ULK2] + CGB_A8670C [ATG13] + CGB_I1470W [ATG11] by phosphorylation.
* The complex of CGB_D4340C [RAPTOR]/CGB_B3530W [RAPTOR] + CGB_F1480W [MTOR] + CGB_M1340C [MLST8] activates CGB_B3670C [IGBP1].
* CGB_B3670C [IGBP1] activates CGB_E4650C [PPP2C].
* CGB_E4650C [PPP2C] inhibits the complex of CGB_D0640C [ULK2] + CGB_A8670C [ATG13] + CGB_I1470W [ATG11] by dephosphorylation.
* CGB_D0640C [ULK2] activates CGB_A8670C [ATG13].
* CGB_A8670C [ATG13] binds CGB_I1470W [ATG11].
* CGB_A3240C [PIK3C3] activates 1-Phosphatidyl-D-myo-inositol by phosphorylation.
* CGB_N3520C [ATG5] binds CGB_E4120C [ATG12].
* The complex of CGB_E4120C [ATG12] + CGB_N3520C [ATG5] indirectly activates CGB_A9330C [GABARAP].
* The complex of CGB_E4120C [ATG12] + CGB_N3520C [ATG5] activates CGB_K4160W [ATG3].
* CGB_K4160W [ATG3] activates CGB_A9330C [GABARAP].
* CGB_K2500C [ATG4] activates CGB_A9330C [GABARAP].
* CGB_K2500C [ATG4] inhibits the complex of CGB_A9330C [GABARAP] + Phosphatidylethanolamine.
* CGB_H0560C [ATG7] activates CGB_E4120C [ATG12] and CGB_A9330C [GABARAP].

Genes
* CGB_D4340C: regulatory associated protein of mTOR [K07204]
* CGB_B3530W: hypothetical protein [K07204]
* CGB_F1480W: phosphatidylinositol 3-kinase TOR1 [K07203; EC 2.7.11.1]
* CGB_M1340C: hypothetical protein [K08266]
* CGB_D0640C: hypothetical protein [K08269; EC 2.7.11.1]
* CGB_A8670C: hypothetical protein [K08331]
* CGB_I1470W: myosin heavy chain (Zipper protein) (Myosin II) (Non-muscle MHC) [K08330]
* CGB_B3670C: hypothetical protein [K17606]
* CGB_E4650C: serine/threonine protein phosphatase 2A, catalytic subunit [K04382; EC 3.1.3.16]
* CGB_I1270C: autophagic vacuole formation-related protein [K17907]
* CGB_B9050C: hypothetical protein [K17906]
* CGB_E3530C: autophagy-related protein [K17908]
* CGB_C4170W: hypothetical protein [K08334]
* CGB_A3240C: phosphatidylinositol 3-kinase [K00914; EC 2.7.1.137]
* CGB_K2320C: protein kinase domain-containing protein [K08333; EC 2.7.11.1]
* CGB_E4120C: hypothetical protein [K08336]
* CGB_N3520C: hypothetical protein [K08339]
* CGB_H0560C: ubiquitin-like conjugating enzyme [K08337]
* CGB_K4160W: autophagy-related protein [K08343]
* CGB_A9330C: microtubule binding protein [K08341]
* CGB_K2500C: hypothetical protein [K08342; EC 3.4.22.-]
